A KEGG organism pathway
Organism: Onthophagus taurus (bull-headed dung beetle) (Eukaryotes > Animals > Insects > Coleoptera)
The steps and any description are KEGG's general ones. This genome's genes are matched to them by orthology.

Genes
- CkIIbeta (111413345): casein kinase II subunit beta [K03115]
- 111414152: casein kinase II subunit beta'-like [K03115]
- CkIIalpha (111425562): casein kinase II subunit alpha isoform X1 [K03097; EC 2.7.11.1]
- 111426963: casein kinase II subunit alpha-like [K03097; EC 2.7.11.1]
- Mat89Ba (111416659): nucleolar protein 6 [K14544]
- 111425756: ribosomal RNA-processing protein 7 homolog [K14545]
- 111413802: WD repeat-containing protein 43 [K14546]
- l(3)72Dn (111420539): U3 small nucleolar RNA-associated protein 4 homolog [K14548]
- 111428572: U3 small nucleolar RNA-associated protein 15 homolog [K14549]
- l(2)05287 (111417361): WD repeat-containing protein 75 [K14552]
- wcd (111414871): U3 small nucleolar RNA-associated protein 18 homolog [K14553]
- 111428593: WD repeat-containing protein 36 [K14554]
- 111426573: transducin beta-like protein 3 [K14555]
- 111419855: U3 small nucleolar RNA-associated protein 6 homolog [K14557]
- 111416408: periodic tryptophan protein 2 homolog [K14558]
- 111424484: U3 small nucleolar ribonucleoprotein protein MPP10 [K14559]
- 111420617: U3 small nucleolar ribonucleoprotein protein IMP3 [K14560]
- 111420829: U3 small nucleolar ribonucleoprotein protein IMP4 [K14561]
- Fib (111413776): rRNA 2'-O-methyltransferase fibrillarin [K14563; EC 2.1.1.-]
- Nop56 (111417362): nucleolar protein 56 [K14564]
- nop5 (111417126): nucleolar protein 58 [K14565]
- hoip (111419739): NHP2-like protein 1 homolog [K12845]
- Nop60B (111422550): H/ACA ribonucleoprotein complex subunit 4 [K11131; EC 5.4.99.-]
- Gar1 (111416341): H/ACA ribonucleoprotein complex subunit 1 [K11128]
- Nop10 (111423104): H/ACA ribonucleoprotein complex subunit 3 [K11130]
- Bka (111427456): rRNA-processing protein FCF1 homolog isoform X1 [K14566]
- 111413613: U3 small nucleolar RNA-associated protein 14 homolog [K14567]
- drosha (111418234): ribonuclease 3 [K03685; EC 3.1.26.3]
- 111417218: ribosomal RNA small subunit methyltransferase NEP1 [K14568; EC 2.1.1.260]
- 111418237: ribosome biogenesis protein BMS1 homolog [K14569]
- l(1)G0020 (111415513): RNA cytidine acetyltransferase isoform X1 [K14521; EC 2.3.1.-]
- Rtc1 (111427167): probable RNA 3'-terminal phosphate cyclase-like protein [K11108]
- Pop1 (111429180): ribonucleases P/MRP protein subunit POP1 [K01164; EC 3.1.26.5]
- Pop5 (111427632): ribonuclease P/MRP protein subunit POP5 [K03537; EC 3.1.26.5]
- 111429239: ribonuclease P protein subunit p25-like protein [K14525; EC 3.1.26.5]
- 111418626: RNA exonuclease 1 homolog [K14570; EC 3.1.-.-]
- 111426549: uncharacterized protein isoform X1 [K14570; EC 3.1.-.-]
- Rexo5 (111426997): RNA exonuclease 5 [K14570; EC 3.1.-.-]
- 111421942: probable oligoribonuclease [K13288; EC 3.1.-.-]
- pcm (111421493): 5'-3' exoribonuclease 1 isoform X1 [K12618; EC 3.1.13.-]
- Rat1 (111419971): 5'-3' exoribonuclease 2 homolog [K12619; EC 3.1.13.-]
- Non1 (111422499): nucleolar GTP-binding protein 1 [K06943]
- Ns2 (111414706): nucleolar GTP-binding protein 2 [K14537]
- Ns1 (111427239): guanine nucleotide-binding protein-like 3 homolog [K14538]
- 111426196: nuclear valosin-containing protein-like [K14571]
- 111426218: nuclear valosin-containing protein-like isoform X1 [K14571]
- 111427790: midasin [K14572]
- 111416170: RNA-binding protein 28 [K14573]
- 111429012: RNA-binding protein NOB1 [K11883]
- Ran (111429232): GTP-binding nuclear protein Ran [K07936]
- emb (111425041): exportin-1 [K14290]
- Nmd3 (111428411): 60S ribosomal export protein NMD3 [K07562]
- 111415295: nuclear RNA export factor 1-like isoform X2 [K14284]
- 111426367: nuclear RNA export factor 1-like [K14284]
- Nxt1 (111420536): NTF2-related export protein [K14285]
- 111414859: eukaryotic translation initiation factor 6 [K03264]
- Sbds (111427287): ribosome maturation protein SBDS [K14574]
- 111419448: elongation factor-like GTPase 1 [K14536; EC 3.6.5.-]
- Ns3 (111424339): large subunit GTPase 1 homolog [K14539; EC 3.6.1.-]
- 111418101: ATPase family gene 2 protein homolog [K14575]
- Ak6 (111424909): adenylate kinase isoenzyme 6 [K18532; EC 2.7.4.3]
- RIOK1 (111422391): serine/threonine-protein kinase RIO1 [K07178; EC 2.7.11.1]
- RIOK2 (111413811): uncharacterized protein [K07179; EC 2.7.11.1]
- 111421936: small subunit ribosomal RNA [K01979]
- 139429204: small subunit ribosomal RNA [K01979]
- 139432504: small subunit ribosomal RNA [K01979]
- 139432547: small subunit ribosomal RNA [K01979]
- 139432548: small subunit ribosomal RNA [K01979]
- 139432558: small subunit ribosomal RNA [K01979]
- 139432559: small subunit ribosomal RNA [K01979]
- 139432560: small subunit ribosomal RNA [K01979]
- 139432571: small subunit ribosomal RNA [K01979]
- 139432572: small subunit ribosomal RNA [K01979]
- 139432573: small subunit ribosomal RNA [K01979]
- 139432585: small subunit ribosomal RNA [K01979]
- 139429206: 5.8S ribosomal RNA [K01986]
- 139432503: 5.8S ribosomal RNA [K01986]
- 139432530: 5.8S ribosomal RNA [K01986]
- 139432552: 5.8S ribosomal RNA [K01986]
- 139432553: 5.8S ribosomal RNA [K01986]
- 139432556: 5.8S ribosomal RNA [K01986]
- 139432557: 5.8S ribosomal RNA [K01986]
- 139432567: 5.8S ribosomal RNA [K01986]
- 139432570: 5.8S ribosomal RNA [K01986]
- 139432579: 5.8S ribosomal RNA [K01986]
- 139432580: 5.8S ribosomal RNA [K01986]
- 139432583: 5.8S ribosomal RNA [K01986]
- 139432584: 5.8S ribosomal RNA [K01986]
- 139432561: large subunit ribosomal RNA [K01982]
- 139432562: large subunit ribosomal RNA [K01982]
- 139432563: large subunit ribosomal RNA [K01982]
- 111421159: 5S ribosomal RNA [K01981]
- 111421160: 5S ribosomal RNA [K01981]
- 111422436: 5S ribosomal RNA [K01981]
- 111422437: 5S ribosomal RNA [K01981]
- 111422438: 5S ribosomal RNA [K01981]
- 111422441: 5S ribosomal RNA [K01981]
- 111422442: 5S ribosomal RNA [K01981]
- 111422444: 5S ribosomal RNA [K01981]
- 111422446: 5S ribosomal RNA [K01981]
- 111422447: 5S ribosomal RNA [K01981]
- 111425813: 5S ribosomal RNA [K01981]
- 111425815: 5S ribosomal RNA [K01981]
- 139432546: 5S ribosomal RNA [K01981]
- 139432550: 5S ribosomal RNA [K01981]
- 139432551: 5S ribosomal RNA [K01981]
- 139432555: 5S ribosomal RNA [K01981]
- 139432564: 5S ribosomal RNA [K01981]
- 139432565: 5S ribosomal RNA [K01981]
- 139432566: 5S ribosomal RNA [K01981]
- 139432569: 5S ribosomal RNA [K01981]
- 139432577: 5S ribosomal RNA [K01981]
- 139432578: 5S ribosomal RNA [K01981]
- 139432581: 5S ribosomal RNA [K01981]
- 139432655: 5S ribosomal RNA [K01981]
- 139432656: 5S ribosomal RNA [K01981]
- 139432657: 5S ribosomal RNA [K01981]
- 139432658: 5S ribosomal RNA [K01981]
- 139432659: 5S ribosomal RNA [K01981]
- 139432660: 5S ribosomal RNA [K01981]
- 139432661: 5S ribosomal RNA [K01981]
- 139432662: 5S ribosomal RNA [K01981]
- 139432664: 5S ribosomal RNA [K01981]
- 111422912: small nucleolar RNA U3 [K14483]
- 111422913: small nucleolar RNA U3 [K14483]
- 111422914: small nucleolar RNA U3 [K14483]
- 111422915: small nucleolar RNA U3 [K14483]
- 111422916: small nucleolar RNA U3 [K14483]
- 111422917: small nucleolar RNA U3 [K14483]
- 111422918: small nucleolar RNA U3 [K14483]
- 111423502: small nucleolar RNA U3 [K14483]

This pathway is Ribosome biogenesis in eukaryotes - Onthophagus taurus (bull-headed dung beetle).
KEGG pathway otu03008
Class: Genetic Information Processing > Translation
